Tetrahydrofolate biosynthesis in Desulfocicer vacuolatum DSM 3385

Class: Cofactor biosynthesis. Proteins placed by automatic annotation (unreviewed entries).

Sub-pathway: 7,8-dihydrofolate from 2-amino-4-hydroxy-6-hydroxymethyl-7,8-dihydropteridine diphosphate and 4-aminobenzoate
Step 1 of 2: dihydropteroate synthase (EC 2.5.1.15). Genes: SAMN02746065_12248 (A0A1W2DZT7)
  (7,8-dihydropterin-6-yl)methyl diphosphate + 4-aminobenzoate = 7,8-dihydropteroate + diphosphate [RHEA:19949]
Step 2 of 2: tetrahydrofolate synthase (EC 6.3.2.17); dihydrofolate synthase (EC 6.3.2.12). Genes: SAMN02746065_109110 (A0A1W2BU59)
  (6S)-5,6,7,8-tetrahydrofolyl-(gamma-L-Glu)(n) + L-glutamate + ATP = (6S)-5,6,7,8-tetrahydrofolyl-(gamma-L-Glu)(n+1) + ADP + phosphate + H(+) [RHEA:10580]
  7,8-dihydropteroate + L-glutamate + ATP = 7,8-dihydrofolate + ADP + phosphate + H(+) [RHEA:23584]
  (6R)-5,10-methylenetetrahydrofolyl-(gamma-L-Glu)(n) + L-glutamate + ATP = (6R)-5,10-methylenetetrahydrofolyl-(gamma-L-Glu)(n+1) + ADP + phosphate + H(+) [RHEA:51912]
  10-formyltetrahydrofolyl-(gamma-L-Glu)(n) + L-glutamate + ATP = 10-formyltetrahydrofolyl-(gamma-L-Glu)(n+1) + ADP + phosphate + H(+) [RHEA:51904]

Not placed at a step:
Other members. Genes: SAMN02746065_102266 (A0A1W1ZFX7)
